# RNA biosynthesis (part 1 of 3)

Organism: Triticum turgidum
Source: MapMan bin assignment (PLAZA 5.0)

RNA biosynthesis > DNA-dependent RNA polymerase (Pol) complexes (73):
TRITD2Av1G278480, TRITD5Av1G243060, TRITD6Av1G041110, TRITD7Bv1G127530, TRITD2Bv1G243300, TRITD5Av1G080030, TRITD1Bv1G053960, TRITD5Bv1G192360, TRITD3Bv1G247960, TRITD2Av1G053990, TRITD4Bv1G191410, TRITD1Av1G044060, TRITD6Bv1G168710, TRITD2Av1G295860, TRITD1Av1G105410, TRITD5Av1G198880, TRITD5Av1G047720, TRITD4Av1G239850, TRITD5Av1G235020, TRITD7Av1G169530, TRITD5Bv1G149490, TRITD5Av1G119630, TRITD3Bv1G192690, TRITD7Bv1G114330, TRITD7Av1G154650,
TRITD7Av1G267650, TRITD6Av1G055370, TRITD2Bv1G265150, TRITD1Bv1G054140, TRITD5Bv1G083470, TRITD1Av1G050140, TRITD3Av1G278490, TRITD2Av1G208770, TRITD6Bv1G014060, TRITD2Bv1G172660, TRITD1Av1G160720, TRITD1Bv1G146300, TRITD3Av1G210240, TRITD1Bv1G057950, TRITD2Bv1G066000, TRITD5Bv1G044630, TRITD3Bv1G186650, TRITD1Bv1G105900, TRITD2Bv1G172640, TRITD1Av1G048870, TRITD7Bv1G035060, TRITD4Bv1G202370, TRITD2Bv1G065520, TRITD2Bv1G172650, TRITD5Av1G160320,
TRITD1Bv1G054060, TRITD2Av1G054330, TRITD1Av1G044220, TRITD5Bv1G099090, TRITD2Av1G029840, TRITD5Av1G100410, TRITD6Bv1G053210, TRITD6Av1G180100, TRITD6Av1G014390, TRITD3Av1G205910, TRITD2Bv1G039370, TRITD7Bv1G219430, TRITD6Bv1G020450, TRITD7Av1G058330, TRITD4Av1G220860, TRITD5Bv1G209150, TRITD3Av1G254790, TRITD4Av1G145810, TRITD2Av1G208750, TRITD6Bv1G066560, TRITD6Av1G008540, TRITD4Bv1G057970, TRITD1Bv1G059160

RNA biosynthesis > RNA polymerase I-dependent transcription (22):
TRITD1Av1G142990, TRITD1Bv1G135610, TRITD2Bv1G020870, TRITD3Av1G084770, TRITD3Bv1G087970, TRITD4Av1G015570, TRITD4Av1G096180, TRITD4Bv1G042540, TRITD4Bv1G087360, TRITD4Bv1G157140, TRITD5Av1G114960, TRITD5Av1G208030, TRITD5Bv1G204300, TRITD6Av1G006460, TRITD6Av1G073040, TRITD6Bv1G009050, TRITD6Bv1G009140, TRITD6Bv1G077650, TRITD7Av1G079420, TRITD7Av1G236420, TRITD7Bv1G054290, TRITD7Bv1G185050

RNA biosynthesis > RNA polymerase II-dependent transcription (333):
TRITD2Bv1G184360 TRITD1Av1G083270 TRITD2Bv1G181700 TRITD4Bv1G004920 TRITD3Bv1G021360 TRITD7Av1G273240 TRITD1Bv1G005920 TRITD6Bv1G190320 TRITD2Av1G222270 TRITD5Bv1G233980 TRITD3Av1G237420 TRITD1Bv1G135800 TRITD4Av1G191940 TRITD3Bv1G005460 TRITD1Av1G184190 TRITD1Av1G050900 TRITD1Bv1G143460 TRITD5Av1G162530 TRITD5Bv1G006950 TRITD2Av1G041060 TRITD3Av1G260980 TRITD2Bv1G146850 TRITD5Bv1G161660 TRITD3Av1G174220 TRITD7Av1G009620
TRITD6Bv1G033150 TRITD3Bv1G226820 TRITD1Bv1G079300 TRITD6Bv1G204090 TRITD5Av1G029690 TRITD3Bv1G007170 TRITD1Av1G042800 TRITD7Av1G266090 TRITD3Bv1G245850 TRITD4Bv1G113460 TRITD5Av1G234260 TRITD6Av1G069900 TRITD1Bv1G135660 TRITD6Bv1G173330 TRITD7Av1G005280 TRITD6Av1G207350 TRITD1Av1G001700 TRITD6Av1G196630 TRITD7Bv1G113290 TRITD3Bv1G012360 TRITD1Av1G005370 TRITD5Av1G130700 TRITD7Av1G200850 TRITD2Av1G079700 TRITD4Bv1G046540
TRITD2Bv1G232820 TRITD5Bv1G187430 TRITD7Av1G197380 TRITD5Bv1G034760 TRITD7Bv1G143380 TRITD4Bv1G073690 TRITD3Av1G278620 TRITD2Bv1G036060 TRITD3Av1G153170 TRITD5Av1G183510 TRITD1Bv1G005290 TRITD2Av1G269420 TRITD4Av1G115250 TRITD1Av1G045420 TRITD4Av1G148490 TRITD4Bv1G101340 TRITD2Av1G075180 TRITD7Av1G248330 TRITD3Av1G239580 TRITD4Av1G123360 TRITD4Bv1G004120 TRITD5Av1G250340 TRITD2Bv1G054020 TRITD4Av1G095120 TRITD1Bv1G082800
TRITD1Bv1G042710 TRITD1Bv1G172350 TRITD6Bv1G187780 TRITD5Av1G180450 TRITD2Bv1G109040 TRITD1Av1G004950 TRITD1Av1G156670 TRITD6Av1G151940 TRITD6Bv1G137970 MED10 TRITD4Av1G016730 TRITD1Bv1G182460 TRITD1Bv1G174580 TRITD3Av1G180070 TRITD4Bv1G171310 TRITD2Av1G169540 TRITD7Bv1G115110 TRITD5Av1G193010 TRITD5Av1G199030 TRITD7Av1G064130 TRITD5Av1G204040 TRITD3Bv1G236280 TRITD6Av1G216240 TRITD6Bv1G086020 TRITD7Av1G021120
TRITD5Bv1G157670 TRITD5Av1G170590 TRITD1Bv1G032950 TRITD1Av1G129510 TRITD5Bv1G109410 TRITD2Av1G288550 TRITD1Bv1G144070 TRITD5Bv1G029460 TRITD4Av1G207450 TRITD7Av1G009390 TRITD1Av1G186710 TRITD3Av1G045810 TRITD1Bv1G090920 TRITD3Bv1G154870 TRITD3Bv1G053870 TRITD1Bv1G150260 TRITD2Av1G036210 TRITD3Bv1G208580 TRITD3Av1G252950 TRITD3Bv1G216810 TRITD6Av1G021400 TRITD2Av1G265590 TRITD1Av1G164360 TRITD3Av1G019730 TRITD2Bv1G257370
TRITD5Av1G194500 TRITD2Bv1G233140 TRITD3Av1G249290 TRITD4Av1G182910 TRITD7Bv1G218530 TRITD4Av1G035140 TRITD3Bv1G231970 TRITD1Av1G039110 MED6 TRITD3Bv1G140960 TRITD4Bv1G199860 TRITD3Av1G279500 TRITD4Av1G177970 TRITD5Av1G037650 TRITD2Bv1G169840 TRITD2Av1G116630 TRITD1Bv1G084950 TRITD5Av1G166270 TRITD5Av1G008770 TRITD4Bv1G060480 TRITD1Av1G033870 TRITD3Bv1G240950 TRITD3Bv1G208980 TRITD5Bv1G015920 TRITD5Bv1G228930
TRITD2Av1G178490 TRITD7Av1G160280 TRITD3Av1G008290 TRITD3Bv1G133760 TRITD6Av1G076460 TRITD4Bv1G046370 TRITD6Av1G194780 TRITD4Av1G060080 TRITD7Bv1G148030 TRITD2Bv1G062950 TRITD6Av1G155640 TRITD3Bv1G160840 TRITD1Bv1G078320 TRITD5Av1G026560 TRITD4Av1G201760 TRITD5Bv1G109730 TRITD4Bv1G154670 TRITD7Bv1G089100 TRITD5Bv1G038190 TRITD3Av1G177750 TRITD2Av1G027650 TRITD2Bv1G240530 TRITD1Av1G109580 TRITD5Bv1G170510 TRITD1Av1G071980
TRITD2Av1G118350 TRITD5Bv1G065410 TRITD3Av1G196500 TRITD3Av1G282150 TRITD7Av1G263820 TRITD3Bv1G089540 TRITD3Bv1G182390 TRITD4Av1G201390 TRITD3Av1G001580 TRITD3Bv1G231290 TRITD5Bv1G155530 TRITD2Av1G218440 TRITD1Av1G178400 TRITD1Bv1G164370 TRITD7Av1G151220 TRITD1Bv1G055970 TRITD4Av1G253700 TRITD3Bv1G275470 TRITD3Bv1G274570 TRITD3Av1G229770 TRITD3Av1G086740 TRITD3Av1G221380 TRITD4Av1G003390 TRITD7Bv1G228140 TRITD1Bv1G006070
TRITD2Bv1G228760 TRITD5Av1G218520 TRITD2Bv1G046530 TRITD3Bv1G268390 TRITD2Bv1G003050 TRITD3Av1G220890 TRITD1Av1G080670 TRITD3Bv1G157320 TRITD2Bv1G129210 TRITD1Bv1G175080 TRITD1Bv1G001610 TRITD5Bv1G130550 TRITD3Bv1G136900 TRITD1Av1G088870 TRITD5Bv1G192640 TRITD1Av1G156860 MED20 TRITD3Av1G002740 TRITD1Bv1G026220 TRITD3Av1G244760 TRITD1Av1G230040 TRITD3Av1G225800 TRITD5Av1G043240 TRITD7Bv1G145470 TRITD6Bv1G075220
TRITD7Av1G124780 TRITD5Bv1G154520 TRITD2Bv1G113530 TRITD3Av1G017680 TRITD2Bv1G234630 TRITD4Bv1G084680 TRITD5Av1G085030 TRITD1Av1G071780 TRITD1Av1G143560 TRITD1Av1G186150 TRITD5Av1G112760 TRITD5Bv1G200030 TRITD2Bv1G084150 TRITD4Bv1G135080 TRITD1Bv1G059660 TRITD5Av1G016650 TRITD2Av1G271290 TRITD2Av1G156320 TRITD5Av1G053150 TRITD4Av1G240330 TRITD1Bv1G008800 TRITD1Bv1G077870 TRITD7Bv1G040620 TRITD7Bv1G218500 TRITD7Bv1G028940
TRITD1Av1G084980 TRITD3Bv1G277310 TRITD1Av1G157740 TRITD1Bv1G051690 MED4 TRITD6Av1G010740 TRITD1Bv1G033580 TRITD5Bv1G251810 TRITD4Bv1G124250 TRITD1Bv1G053240 TRITD5Av1G164660 TRITD3Av1G273500 TRITD6Bv1G129330 TRITD5Bv1G107470 TRITD6Av1G163570 TRITD7Bv1G190810 TRITD5Av1G229380 TRITD6Bv1G149100 TRITD1Bv1G108800 TRITD3Av1G239090 TRITD5Bv1G172680 TRITD4Bv1G014590 TRITD6Bv1G016300 TRITD7Bv1G220690 TRITD2Bv1G132670
TRITD4Bv1G026050 TRITD3Bv1G039480 TRITD5Bv1G048550 TRITD1Bv1G133150 TRITD3Av1G229760 TRITD5Av1G130840 TRITD4Av1G048970 TRITD2Av1G040060 TRITD5Bv1G064320 TRITD4Bv1G022740 TRITD2Av1G206550 TRITD5Av1G128580 TRITD4Av1G214090 TRITD1Av1G027440 TRITD3Bv1G255530 TRITD2Av1G147040 TRITD2Av1G269720 TRITD5Av1G084990 TRITD1Av1G025590 TRITD3Av1G237410 TRITD6Av1G183660 TRITD1Bv1G081770 TRITD5Av1G063040 TRITD4Av1G148920 TRITD3Bv1G216850
TRITD3Av1G162580 TRITD1Av1G192110 TRITD7Bv1G012790 TRITD1Av1G139660 TRITD4Av1G257270 TRITD7Av1G241840 TRITD1Av1G143200 TRITD2Bv1G055210 TRITD7Av1G266070 TRITD1Bv1G143240 TRITD3Av1G150990 TRITD3Bv1G022780 TRITD5Av1G141270 TRITD5Bv1G215990 TRITD7Av1G201910 MED17 MED11 TRITD1Av1G176070 TRITD5Bv1G125500 TRITD2Av1G051270 TRITD3Av1G000720 TRITD2Bv1G141180 TRITD7Av1G275180 TRITD1Av1G082500 TRITD3Bv1G216710
TRITD7Av1G268450 TRITD3Bv1G204960 TRITD7Bv1G118520 TRITD6Bv1G214460 TRITD7Av1G155750 TRITD7Av1G053920 TRITD5Bv1G246190 TRITD6Bv1G141610

RNA biosynthesis > RNA polymerase III-dependent transcription (54):
TRITD1Av1G004260, TRITD1Av1G016420, TRITD1Av1G026390, TRITD1Av1G039670, TRITD1Av1G084980, TRITD1Av1G188040, TRITD1Av1G213700, TRITD1Av1G217180, TRITD1Av1G224640, TRITD1Bv1G004170, TRITD1Bv1G035130, TRITD1Bv1G052130, TRITD1Bv1G078320, TRITD1Bv1G176940, TRITD1Bv1G204330, TRITD1Bv1G222260, TRITD2Av1G056000, TRITD2Av1G222180, TRITD2Bv1G067080, TRITD2Bv1G184310, TRITD3Av1G013920, TRITD3Av1G031920, TRITD3Av1G178570, TRITD3Av1G233870, TRITD3Bv1G016930,
TRITD3Bv1G038970, TRITD3Bv1G159990, TRITD3Bv1G222700, TRITD3Bv1G255160, TRITD4Av1G180860, TRITD4Av1G201760, TRITD4Bv1G004120, TRITD4Bv1G023990, TRITD4Bv1G024040, TRITD4Bv1G039090, TRITD5Av1G008770, TRITD5Av1G202150, TRITD5Bv1G006950, TRITD5Bv1G132940, TRITD5Bv1G197240, TRITD6Av1G008370, TRITD6Av1G114300, TRITD6Av1G140220, TRITD6Av1G150600, TRITD6Av1G198720, TRITD6Av1G216550, TRITD6Bv1G012810, TRITD6Bv1G110950, TRITD6Bv1G136190, TRITD6Bv1G193300,
TRITD7Av1G184780, TRITD7Av1G202740, TRITD7Bv1G136090, TRITD7Bv1G156310

RNA biosynthesis > transcriptional regulation (3338):
TRITD4Av1G228900, TRITD1Bv1G217310, TRITD2Av1G169520, TRITD7Av1G065380, TRITD3Av1G026380, TRITD6Bv1G002150, TRITD7Bv1G047110, TRITD7Av1G224980, TRITD5Bv1G149500, TRITD5Bv1G113750, TRITD4Av1G176140, TdMYB4B177, TRITD6Av1G090740, TRITD5Av1G189550, TRITD7Av1G249370, TRITD4Av1G044850, TRITD3Bv1G068370, TRITD2Av1G178470, TRITD3Bv1G000570, TRITD3Bv1G216080, TRITD7Bv1G013800, TRITD4Av1G004930, TRITD2Bv1G148670, TRITD5Bv1G109490, TRITD3Av1G003340,
TRITD7Bv1G048080, TRITD2Av1G241410, TRITD4Bv1G171400, TRITD3Av1G065080, TRITD2Av1G294710, TdMYB7A105, TRITD3Bv1G270610, TRITD5Bv1G089620, TdMYB4B173, TRITD2Bv1G259360, TRITD7Av1G267160, TRITD2Av1G276230, TdMYB1B121, TRITD5Av1G210310, TRITD4Bv1G007870, TRITD5Av1G204680, TRITD5Bv1G231840, TRITD4Bv1G086000, TRITD7Bv1G151490, TRITD3Av1G121630, TRITD7Bv1G220970, TRITD3Av1G223560, TRITD3Av1G154320, TRITD5Av1G195580, TRITD3Bv1G142520,
TRITD1Bv1G032810, TRITD6Av1G152330, TRITD7Av1G039660, TRITD7Av1G102170, TRITD4Bv1G050170, TRITD5Bv1G109240, TRITD4Av1G096260, TRITD5Bv1G090800, TRITD3Av1G056560, TRITD5Av1G250690, TRITD5Bv1G064080, TRITD4Av1G009080, TRITD2Bv1G119950, TRITD4Av1G225710, TRITD3Av1G266230, TRITD2Av1G233580, TRITD7Av1G055200, TRITD3Av1G184990, TRITD5Bv1G164410, TRITD1Av1G025310, TRITD2Bv1G084940, TRITD1Av1G136190, TRITD6Bv1G217980, TRITD4Bv1G110750, TRITD3Bv1G096780,
TRITD2Bv1G066360, TRITD7Av1G192980, TRITD2Bv1G256550, TRITD5Bv1G028090, TRITD2Bv1G167290, TRITD6Bv1G195750, TRITD4Bv1G184070, TRITD3Bv1G222690, TRITD6Av1G191620, TRITD1Av1G206070, TRITD4Bv1G158870, TRITD5Bv1G155560, TRITD4Av1G244410, TRITD4Bv1G182330, TRITD2Av1G260970, TRITD6Av1G210810, TRITD7Av1G137480, TRITD1Bv1G216930, TRITD4Bv1G014750, TRITD4Bv1G191480, TRITD7Bv1G203000, TRITD1Bv1G202880, TRITD3Bv1G212730, TRITD4Bv1G187440, TRITD5Bv1G236800,
TRITD3Av1G022150, TRITD2Bv1G133310, TdMYB4A069, TRITD1Bv1G216130, TRITD1Av1G205730, TRITD4Bv1G189200, TRITD1Av1G174830, TRITD6Bv1G221890, TRITD7Av1G013230, TRITD7Bv1G209190, TRITD1Av1G171440, TRITD6Bv1G056110, TRITD5Av1G179640, TRITD1Av1G205210, TRITD4Av1G056810, TRITD1Bv1G169550, TRITD7Av1G081440, TRITD6Av1G218180, TRITD2Bv1G205950, TRITD1Av1G014400, TRITD5Bv1G231490, TRITD6Av1G188740, TRITD2Bv1G214720, TRITD7Av1G024070, TRITD4Bv1G179370,
TRITD1Bv1G209470, TRITD3Av1G050120, TRITD1Av1G166360, TRITD2Av1G234540, TRITD4Bv1G122050, TRITD7Bv1G002840, TRITD2Av1G204330, TRITD4Bv1G196610, DRF1, TRITD6Bv1G158110, TRITD5Av1G021980, TRITD7Bv1G121720, TRITD5Av1G140150, TRITD4Bv1G027760, TRITD2Bv1G198590, TRITD7Av1G024090, TRITD5Av1G194350, TRITD3Av1G239350, TRITD1Av1G142080, TRITD3Av1G230210, TRITD1Bv1G186780, TdMYB5B200, TRITD1Bv1G152290, TRITD1Av1G209580, TRITD2Av1G251570,
TRITD4Av1G229790, TRITD7Av1G185810, TRITD3Av1G190800, TRITD4Av1G201750, TRITD1Av1G027420, TRITD2Bv1G001320, TRITD5Av1G242400, TRITD3Bv1G083260, TRITD5Bv1G080660, TRITD7Av1G074770, TRITD3Bv1G145040, TRITD2Bv1G224990, TRITD3Bv1G025840, TdMYB3A056, TRITD1Av1G213680, TRITD5Av1G208780, TdMYB7B220, TRITD7Bv1G058140, TRITD2Av1G253210, TRITD5Bv1G239240, TRITD1Av1G194810, TRITD1Av1G167020, TRITD1Bv1G129860, TRITD7Av1G181650, TRITD6Bv1G152230,
TdMYB3B167, TRITD4Bv1G186510, TRITD1Av1G141260, TRITD3Av1G054300, TRITD2Av1G229320, TRITD6Bv1G161250, TRITD2Av1G007770, TRITD2Bv1G036790, TRITD4Bv1G189930, TRITD1Bv1G214620, TRITD3Bv1G058030, TRITD4Av1G071910, TRITD5Bv1G148220, TRITD7Bv1G038110, TRITD6Av1G038770, TRITD6Bv1G171320, TRITD4Av1G139800, TRITD3Av1G153140, TdMYB1A013, TRITD5Bv1G136870, TRITD5Av1G142290, TRITD2Bv1G148850, TRITD7Av1G270450, TRITD4Bv1G199050, TRITD7Bv1G134930,
TRITD5Av1G019060, TdMYB3B155, TRITD2Av1G157810, TRITD2Bv1G136500, TRITD2Bv1G044400, TRITD1Bv1G135100, TRITD7Av1G278560, TRITD2Av1G244430, TRITD5Av1G237970, TRITD1Av1G221810, TdMYB7B225, TRITD1Bv1G203140, TRITD6Bv1G045800, TRITD7Av1G075600, TRITD3Av1G203860, TRITD6Bv1G150190, TRITD6Bv1G069100, TRITD2Av1G290260, TRITD5Bv1G141750, TRITD7Bv1G125170, TRITD5Av1G180370, TRITD2Bv1G256480, TRITD5Av1G204770, TRITD5Av1G238940, TRITD7Av1G087810,
TRITD7Bv1G231950, TRITD3Bv1G136440, TRITD6Av1G033470, TRITD7Bv1G007060, TRITD4Bv1G142890, TRITD6Bv1G141720, TdMYB3B156, TRITD4Bv1G045780, TRITD7Av1G045590, TRITD5Av1G242380, TRITD1Av1G062210, TRITD3Bv1G126720, TRITD4Av1G137660, TRITD7Bv1G176630, TRITD2Bv1G125760, TRITD2Bv1G096640, TdMYB1B125, TRITD3Bv1G232940, TRITD1Bv1G004150, TRITD5Av1G145390, TRITD4Av1G030330, TRITD3Av1G220620, TRITD2Av1G230110, TRITD7Av1G163110, TRITD7Av1G017570,
TRITD4Av1G038540, TRITD2Bv1G036410, TdMYB6B207, TRITD7Bv1G003000, TRITD2Bv1G032060, TRITD2Av1G158100, TRITD5Av1G113900, TRITD1Bv1G160820, TRITD4Bv1G194050, TRITD4Bv1G026560, TdMYB6B204, TRITD2Bv1G005260, TRITD4Bv1G182790, TRITD4Av1G153460, TRITD1Bv1G034790, TRITD1Bv1G216160, TdMYB6A097, TRITD7Av1G195490, TRITD2Av1G254670, TRITD5Bv1G221540, TRITD1Bv1G160690, TRITD5Bv1G032620, TRITD4Av1G226250, TRITD5Av1G168010, TRITD6Av1G017650,
TRITD7Av1G183900, TRITD6Av1G133690, TRITD3Bv1G062050, TRITD5Bv1G120340, TRITD6Av1G180900, TRITD2Bv1G193800, TRITD3Av1G154670, TRITD2Av1G273210, TRITD1Av1G207410, TRITD3Bv1G279790, TRITD4Av1G029490, TRITD1Av1G194680, TRITD5Bv1G181470, TRITD1Bv1G157540, TRITD5Bv1G238370, TRITD5Bv1G240320, TRITD5Bv1G133470, TRITD6Av1G157330, TRITD4Av1G065200, TdMYB4B180, TRITD5Av1G135130, TRITD7Bv1G218720, TRITD4Av1G180520, TRITD3Bv1G194930, TRITD5Bv1G166420,
TRITD7Av1G070180, TRITD4Bv1G019740, TRITD2Bv1G176630, TRITD5Av1G238820, TRITD3Av1G233860, TRITD7Bv1G211480, TRITD5Av1G004160, TRITD7Av1G150680, TRITD4Av1G240440, TRITD5Bv1G171170, TRITD1Av1G121720, TRITD6Av1G203660, TRITD7Av1G032170, TRITD1Bv1G057130, TRITD7Av1G075330, TRITD6Av1G221270, TRITD3Bv1G022120, TRITD5Bv1G239210, TRITD2Bv1G233410, TRITD5Av1G258410, TRITD3Av1G014110, TRITD3Bv1G199720, TRITD3Bv1G079310, TRITD1Av1G197420, TdMYB2A022,
TRITD4Bv1G036430, TRITD2Bv1G218040, TRITD6Av1G170810, TRITD4Bv1G108860, TRITD7Bv1G108950, TRITD2Bv1G155770, TRITD5Av1G032190, TRITD4Av1G014980, TRITD3Av1G220570, TRITD7Bv1G198120, TRITD2Av1G013980, TRITD6Av1G035560, TRITD4Av1G209290, TRITD1Av1G200910, TRITD4Bv1G172710, TRITD5Av1G040780, TRITD4Av1G185790, TRITD2Av1G186590, TRITD6Av1G206230, TRITD6Bv1G131920, TRITD7Av1G146530, TRITD3Av1G085260, TRITD2Av1G150380, TRITD5Bv1G233300, TdMYB2A019,
TRITD1Av1G182560, TRITD4Av1G068160, TRITD5Bv1G207240, TRITD2Bv1G168330, TRITD5Av1G023890, TRITD5Bv1G094650, TRITD2Bv1G223650, TRITD3Bv1G270630, TRITD7Av1G278540, TRITD1Av1G178900, TRITD6Bv1G051740, TRITD1Bv1G197790, TRITD3Av1G223020, TRITD2Av1G271560, TRITD4Av1G261520, TRITD4Bv1G172720, TRITD3Bv1G216610, TRITD7Bv1G051020, TRITD2Av1G293740, TRITD7Av1G196500, TRITD6Av1G111270, TdMYB1A005, TRITD2Bv1G154620, TRITD2Av1G066050, TRITD7Bv1G000770,
TRITD2Bv1G197140, TRITD5Av1G117410, TRITD3Bv1G057480, TRITD3Av1G020310, TRITD5Bv1G081560, TRITD2Av1G180930, TRITD6Bv1G164250, TRITD2Bv1G212960, TRITD5Bv1G107560, TRITD1Bv1G219210, TRITD5Av1G219970, TRITD6Av1G153520, TRITD2Bv1G204020, TRITD3Av1G223690, TRITD5Av1G159570, TRITD3Av1G217280, TRITD4Av1G012060, TRITD6Av1G103090, TRITD7Bv1G025900, TRITD1Av1G182460, TRITD2Av1G185640, TRITD4Av1G070770, TRITD3Bv1G037730, TRITD2Av1G215780, TRITD1Bv1G112970,
TRITD2Bv1G012100, TRITD1Av1G135350, TRITD7Av1G050070, TRITD1Bv1G216770, TdMYB2A027, TRITD3Av1G191470, TRITD4Bv1G169190, TdMYB6B203, TRITD5Av1G130760, TRITD1Bv1G022650, TRITD5Av1G012840, TRITD2Bv1G168410, TRITD4Bv1G019110, TRITD4Bv1G161430, TRITD2Av1G294680, TRITD1Bv1G030070, TRITD5Av1G198310, TdMYB1B120, TRITD2Bv1G016210, TRITD7Av1G058050, TRITD6Av1G021210, TRITD1Av1G189610, TRITD3Bv1G000460, TRITD5Bv1G203870, TRITD2Bv1G013370,
TRITD7Av1G014330, TRITD7Bv1G216470, TRITD3Bv1G191510, TRITD4Bv1G047280, TRITD2Bv1G233900, TRITD4Av1G258720, TRITD5Av1G239500, TRITD1Av1G187600, TRITD5Bv1G137990, TRITD3Bv1G057630, TRITD5Bv1G178400, TRITD6Bv1G200680, TRITD2Av1G029480, TRITD3Av1G184510, TRITD1Av1G184110, TRITD7Bv1G198200, TRITD3Av1G049190, TdMYB2A031, TRITD4Av1G035470, TRITD1Av1G203590, TRITD3Av1G210120, TRITD5Av1G256080, TRITD1Bv1G172690, TRITD5Bv1G044190, TRITD3Bv1G058540,
TRITD1Bv1G175330, TdMYB2B152, TRITD2Av1G189400, TRITD7Av1G110320, TRITD1Bv1G069350, TRITD6Av1G168580, TRITD6Bv1G135540, TRITD2Av1G215850, TRITD7Bv1G046310, TRITD6Bv1G040590, TRITD6Av1G187040, TRITD6Bv1G157700, TRITD4Bv1G168850, TRITD1Bv1G216070, TRITD4Av1G180380, TRITD4Bv1G001480, TRITD6Bv1G156370, TRITD7Bv1G066110, TRITD3Bv1G018840, TRITD1Bv1G201170, TRITD4Av1G227000, TRITD4Av1G004760, TRITD2Av1G026820, TRITD3Av1G285290, TRITD4Bv1G143090,
TRITD4Bv1G174420, TRITD3Bv1G195460, TRITD3Av1G054950, TRITD7Av1G061570, TRITD4Av1G200340, TRITD1Bv1G009710, TRITD1Bv1G156950, TRITD1Bv1G162150, TdMYB2A030, TRITD7Bv1G073050, TdMYB2A036, TRITD1Bv1G142450, TRITD4Av1G202050, TRITD4Av1G251150, TdMYB3B161, TRITD4Av1G176720, TRITD4Bv1G185190, TRITD2Av1G294270, TRITD2Bv1G025340, TRITD7Av1G152090, TRITD3Av1G034960, TRITD2Av1G013990, TdMYB6A101, TRITD3Bv1G138520, TRITD3Bv1G070480,
TRITD3Bv1G041170, TdMYB4B181, TRITD5Bv1G206810, TRITD4Av1G190910, TRITD2Av1G100450, TRITD7Av1G274100, TRITD4Bv1G113520, TRITD7Bv1G219230, TRITD6Av1G002020, TRITD4Bv1G004160, TRITD4Bv1G177890, TRITD4Av1G001550, TRITD1Bv1G013170, TRITD1Av1G010610, TRITD4Av1G004670, TRITD6Av1G077200, TRITD4Bv1G021030, TRITD5Bv1G110860, TdMYB5B196, TRITD5Bv1G133510, TRITD7Av1G058510, TRITD3Av1G255470, TRITD5Av1G248390, TRITD3Av1G037830, TRITD3Av1G166070,
TRITD5Av1G193240, TRITD5Bv1G076090, TRITD3Bv1G229270, TRITD1Bv1G066640, TRITD2Av1G034150, TRITD3Bv1G048500, TRITD5Av1G099160, TRITD2Bv1G266190, TRITD5Bv1G021470, TRITD3Av1G247000, TRITD7Bv1G132040, TRITD6Av1G061030, TRITD2Av1G241620, TRITD2Av1G273430, TRITD6Bv1G139880, TRITD2Bv1G180010, TRITD7Av1G219370, TdMYB1B128, TRITD5Bv1G211720, TRITD1Av1G171810, TRITD6Bv1G169520, TRITD1Bv1G178300, TRITD2Bv1G061420, TdMYB7A110, TRITD3Av1G255490,
TRITD5Bv1G167880, TRITD1Bv1G129370, TRITD4Bv1G007070, TRITD3Bv1G194010, TRITD5Av1G005940, TRITD3Bv1G240700, TRITD2Av1G244330, TRITD5Av1G150890, TRITD5Av1G231510, TRITD3Av1G286260, TRITD7Bv1G013860, TRITD1Bv1G134350, TRITD4Av1G062450, TRITD7Av1G227110, TRITD7Av1G032260, TRITD5Av1G233070, TRITD1Av1G218860, TRITD6Bv1G154210, TRITD4Av1G244220, TRITD3Av1G014300, TRITD4Bv1G133570, TRITD2Bv1G082370, TRITD7Bv1G037700, TRITD6Av1G180630, TRITD3Bv1G222580,
TRITD5Bv1G084790, TRITD2Bv1G144190, TRITD1Av1G039140, TRITD1Bv1G014490, TRITD4Av1G010250, TRITD4Bv1G139920, TRITD4Bv1G176740, TdMYB6B212, TRITD5Bv1G088600, TRITD2Av1G028230, TRITD5Av1G134270, TRITD3Bv1G187850, TRITD5Av1G177930, TRITD7Av1G273220, TRITD2Av1G069050, TRITD3Av1G220390, TRITD1Av1G207340, TRITD6Bv1G058260, TRITD5Bv1G164540, TRITD6Bv1G197570, TRITD7Av1G035440, TRITD1Bv1G119760, TRITD3Av1G180050, TRITD1Bv1G176830, TRITD1Av1G136850,
TRITD3Bv1G170930, TRITD2Bv1G124470, TRITD4Bv1G200280, TRITD7Av1G090350, TRITD7Av1G276130, TdMYB5A079, TdMYB5B199, TRITD3Av1G031730, TRITD3Bv1G227180, TRITD7Bv1G007440, TRITD5Av1G170450, TRITD3Bv1G046430, TRITD3Bv1G050440, TRITD7Av1G181010, TRITD3Av1G229830, TRITD4Av1G245460, TRITD2Bv1G264140, TRITD3Bv1G148330, TRITD3Bv1G171000, TRITD4Bv1G194350, TRITD6Bv1G085750, TRITD3Bv1G082570, TRITD2Bv1G084720, TRITD1Av1G213000, TRITD4Av1G257890,
TRITD3Bv1G017150, TRITD5Av1G111390, TRITD4Av1G054070, TRITD3Bv1G239180, TRITD3Av1G130160, TRITD7Bv1G018280, TRITD3Bv1G044070, TRITD2Bv1G056480, TRITD2Av1G191360, TRITD4Av1G002210, TRITD1Av1G171800, TRITD6Bv1G069830, TRITD5Bv1G245440, TRITD3Av1G209080, TRITD5Bv1G140300, TRITD5Av1G107750, TRITD5Bv1G170310, TRITD4Av1G115400, TRITD3Av1G134110, TRITD7Bv1G043720, TRITD2Av1G287650, TdMYB6B211, TRITD7Av1G044200, TRITD5Bv1G226600, TRITD3Bv1G174550,
TRITD2Av1G200420, TRITD6Av1G216660, TRITD2Bv1G074800, TRITD4Bv1G195620, TRITD7Bv1G109290, TRITD1Bv1G051710, TRITD5Bv1G168900, TRITD5Av1G092790, TRITD7Bv1G078740, TRITD1Av1G042090, TRITD2Av1G204340, TRITD7Bv1G039030, TRITD3Bv1G076400, TRITD1Bv1G157280, TRITD2Av1G026520, TRITD7Bv1G113060, TRITD4Av1G195760, TRITD6Av1G196560, TRITD2Av1G271190, TRITD2Bv1G043720, TRITD2Av1G267310, TRITD1Bv1G185380, TRITD6Av1G129340, TRITD5Av1G245590, TRITD5Bv1G196080,
TRITD1Bv1G052150, TRITD2Bv1G183480, TRITD3Av1G022290, TRITD2Av1G042150, TRITD7Av1G040190, TRITD3Bv1G018860, TRITD5Av1G010600, TRITD4Av1G026880, TRITD3Bv1G278900, TRITD3Av1G033220, TRITD3Av1G249030, TRITD6Bv1G090450, TRITD2Bv1G243610, TRITD5Av1G229100, TRITD3Av1G248050, TRITD3Bv1G004850, WFZP-A, TRITD4Bv1G204650, TRITD2Bv1G176000, TRITD2Bv1G259350, TRITD6Bv1G197690, TdMYB7B227, TRITD4Av1G001520, TRITD5Av1G177140, TRITD5Bv1G198860,
TRITD4Bv1G106050, TRITD1Av1G208640, TRITD7Av1G047760, TdMYB5B189, TRITD5Bv1G232370, TRITD7Bv1G057070, TRITD4Av1G145980, TRITD7Av1G278580, TRITD4Bv1G178030, TRITD4Bv1G043510, TRITD4Bv1G097920, TRITD6Bv1G073460, TRITD5Av1G131200, TRITD7Bv1G131930, TRITD4Bv1G047600, TRITD4Bv1G148610, TRITD1Av1G174950, TRITD2Av1G066570, TRITD4Av1G191720, TRITD2Bv1G246920, TRITD6Bv1G059890, TRITD5Av1G128240, TRITD1Bv1G220590, TRITD5Av1G237250, TRITD4Av1G129530,
TRITD3Bv1G017390, TRITD2Av1G199420, TRITD3Av1G220640, TRITD2Bv1G034790, TRITD7Bv1G209140, TRITD2Av1G084310, TRITD6Av1G193310, TRITD2Av1G180700, TRITD1Av1G165870, TRITD7Bv1G199780, TRITD2Bv1G256490, TRITD5Av1G103660, TRITD2Bv1G204050, TRITD1Av1G126650, TRITD2Av1G255600, TRITD1Av1G211520, TdMYB5B193, TRITD5Bv1G008480, TRITD3Av1G214950, TRITD5Av1G143580, TRITD1Bv1G216050, TRITD7Bv1G046180, TRITD5Av1G237880, TdMYB5B195, TRITD7Av1G011750,
TRITD4Bv1G026760, TRITD3Bv1G093320, TRITD6Bv1G223630, TRITD3Av1G015010, TRITD1Av1G197300, TRITD3Bv1G217960, TRITD2Av1G284350, TRITD7Av1G227500, TRITD4Bv1G200010, TRITD7Bv1G048550, TRITD2Av1G066560, TRITD3Bv1G133450, TRITD3Bv1G038710, TRITD7Bv1G125490, TRITD1Bv1G229260, TRITD1Bv1G133990, TRITD5Bv1G073460, TdMYB4A072, TRITD7Av1G035740, TRITD3Bv1G086210, TRITD2Bv1G156620, TdMYB1B131, TRITD5Av1G215130, TRITD7Bv1G068230, TRITD2Av1G167620,
TRITD2Av1G244320, TRITD6Av1G173710, TRITD2Av1G014000, TRITD1Bv1G183200, TRITD5Av1G000790, TRITD2Av1G204960, WOX5, TRITD5Av1G232450, TRITD3Bv1G141830, TRITD7Av1G060380, TRITD3Bv1G282120, TdMYB1B127, TRITD3Av1G049490, TRITD6Bv1G146020, TRITD5Av1G240410, TRITD4Av1G205750, TRITD1Av1G125190, TRITD2Bv1G193630, TRITD6Av1G085920, TdMYB5A078, TRITD2Bv1G074610, TRITD3Bv1G161890, TRITD7Bv1G199710, TRITD5Av1G157200, TRITD5Av1G109300,
TRITD6Bv1G003310, TRITD1Av1G042100, TRITD5Bv1G140320, TRITD1Bv1G217090, TRITD2Av1G189670, TRITD3Bv1G081280, TRITD1Av1G231250, TRITD6Bv1G217350, TRITD1Bv1G172150, TRITD7Bv1G030920, TdMYB6B209, TRITD7Bv1G156390, TRITD2Bv1G236780, TdMYB5A076, TRITD7Av1G274380, TRITD1Av1G113800, TRITD3Av1G210790, TRITD5Bv1G050250, TRITD4Av1G220340, TdMYB2A023, TRITD7Bv1G153040, TRITD3Bv1G081630, TRITD6Bv1G154300, TRITD4Av1G239010, TRITD7Bv1G130830,
TRITD3Av1G003960, TRITD6Bv1G223170, TRITD3Bv1G201640, TRITD1Bv1G115530, TRITD2Bv1G074540, TRITD1Bv1G135350, TRITD7Bv1G226340, TRITD3Av1G192100, TRITD6Av1G051820, TRITD2Av1G208990, TRITD6Bv1G141910, TRITD3Bv1G238870, TRITD3Bv1G209680, TRITD5Av1G253110, TRITD5Av1G190780, TRITD5Bv1G032050, TRITD1Bv1G142930, TRITD2Av1G287610, TRITD3Av1G080890, TRITD6Bv1G200520, TRITD6Av1G041580, TdMYB2A021, TRITD2Bv1G230920, TRITD4Bv1G165540, TRITD1Av1G132330,
TRITD7Av1G082860, TRITD3Av1G032400, TRITD5Bv1G123230, TRITD7Bv1G233380, TRITD7Av1G171360, TRITD5Bv1G140340, TRITD7Bv1G205530, TRITD1Bv1G014510, TdMYB6B206, TRITD3Av1G242000, TRITD4Av1G184160, TRITD4Av1G194310, TRITD7Bv1G009800, TRITD7Bv1G104790, TRITD2Av1G255570, TRITD4Av1G021270, TRITD1Bv1G186990, TdMYB3A058, TRITD3Av1G005390, TRITD6Bv1G024850, TRITD2Av1G001430, TRITD2Bv1G045640, TRITD2Av1G238830, TRITD1Bv1G197930, TRITD4Bv1G184990

Identifier: 15
Child terms with annotated genes: RNA biosynthesis > DNA-dependent RNA polymerase (Pol) complexes (73); RNA biosynthesis > RNA polymerase I-dependent transcription (22); RNA biosynthesis > RNA polymerase II-dependent transcription (333); RNA biosynthesis > RNA polymerase III-dependent transcription (54); RNA biosynthesis > transcriptional regulation (3338); RNA biosynthesis > organelle machinery (238)
